Melanogenesis - Sceloporus undulatus (fence lizard)
KEGG pathway sund04916
Organism: Sceloporus undulatus (fence lizard) (Eukaryotes > Animals > Reptiles > Squamata)
Derived from the reference map by orthology, which does not show that the pathway is active here.
Class: Organismal Systems > Endocrine system

## Interactions and regulation (reference wiring, genes placed by orthology)
- GNAS activates ADCY2 group (ADCY2, ADCY3, ADCY4, ADCY5, ADCY6, ADCY7, ADCY8, ADCY9, 121933610 [ADCY1]).
- WNT2B group (WNT2B, WNT3, WNT3A, WNT4, WNT5A, WNT5B, WNT6, WNT7A, WNT7B, WNT8A, WNT8B, WNT9B, WNT9A, WNT10B, WNT10A, WNT11, WNT16, WNT1) activates FZD2 group (FZD2, FZD3, FZD4, FZD5, FZD8, FZD6, FZD7, FZD1, FZD10, 121917022 [FZD9_10]) by phosphorylation.
- FZD2 group activates GNAO1/121922331 [GNAQ] by phosphorylation.
- GNAO1/121922331 [GNAQ] activates DVL3/DVL2/DVL1 by phosphorylation.
- DVL3/DVL2/DVL1 inhibits GSK3B.
- GSK3B inhibits CTNNB1 by phosphorylation.
- CTNNB1 activates TCF7 group (TCF7, TCF7L1, TCF7L2, LEF1).
- TCF7 group induces expression of MITF.
- PRKACA/PRKACB activates the complex of CREBBP/EP300 + CREB1 group (CREB1, CREB3L4, CREB3L1, CREB3L2, CREB3L3) by phosphorylation.
- The complex of CREBBP/EP300 + CREB1 group induces expression of MITF.
- KITLG activates KIT.
- KIT activates HRAS group (HRAS, KRAS, NRAS, 121935008 [KRAS]).
- HRAS group activates RAF1.
- RAF1 activates MAP2K1/MAP2K2/121921221 [MAP2K2] by phosphorylation.
- MAP2K1/MAP2K2/121921221 [MAP2K2] activates MAPK1/MAPK3 by phosphorylation.
- MAPK1/MAPK3 activates MITF by phosphorylation.
- MITF induces expression of TYR, TYRP1 and DCT.
- EDN1 activates EDNRB/121937272 [EDNRB].
- EDNRB/121937272 [EDNRB] activates GNAO1/GNAI3/GNAI1.
- GNAO1/GNAI3/GNAI1 activates PLCB3 group (PLCB3, PLCB4, PLCB1, PLCB2).
- PLCB3 group is linked to CALM3 group (CALM3, CALM2, CALM1, CALML4, CALML6, 121915509 [CALM]) via Calcium cation.
- PLCB3 group is linked to PRKCA/PRKCB/PRKCG via Diacylglycerol.
- CALM3 group activates CAMK2A group (CAMK2A, CAMK2G, CAMK2D, CAMK2B).
- PRKCA/PRKCB/PRKCG acts indirectly on PRKACA/PRKACB.
- PRKCB activates TYR by phosphorylation.

## Genes
- WNT2B (121929954): protein Wnt-2b isoform X1 [K00182]
- WNT3 (121933642): proto-oncogene Wnt-3 [K00312]
- WNT3A (121935589): protein Wnt-3a [K00312]
- WNT4 (121937283): protein Wnt-4 [K00408]
- WNT5A (121923207): protein Wnt-5a isoform X1 [K00444]
- WNT5B (121932123): protein Wnt-5b [K00444]
- WNT6 (121937348): protein Wnt-6 isoform X1 [K00445]
- TYR (121926332): tyrosinase [K00505; EC 1.14.18.1]
- TYRP1 (121922589): 5,6-dihydroxyindole-2-carboxylic acid oxidase [K00506; EC 1.14.18.-]
- WNT7A (121924460): protein Wnt-7a [K00572]
- WNT7B (121932269): protein Wnt-7b isoform X1 [K00572]
- WNT8A (121923211): protein Wnt-8a [K00714]
- WNT8B (121924716): protein Wnt-8b [K00714]
- WNT9B (121932708): LOW QUALITY PROTEIN: protein Wnt-9b [K01064]
- WNT9A (121935583): protein Wnt-9a isoform X1 [K01064]
- WNT10B (121923336): protein Wnt-10b [K01357]
- WNT10A (121926083): protein Wnt-10a [K01357]
- WNT11 (121924808): LOW QUALITY PROTEIN: protein Wnt-11 [K01384]
- WNT16 (121932137): protein Wnt-16 isoform X1 [K01558]
- DCT (121925848): L-dopachrome tautomerase [K01827; EC 5.3.3.12]
- CTNNB1 (121933120): catenin beta 1 [K02105]
- CALM3 (121915316): calmodulin-3 [K02183]
- 121915509: calmodulin-1 [K02183]
- CALM2 (121921338): calmodulin-2 [K02183]
- CALM1 (121930342): calmodulin-1 [K02183]
- CALML4 (121933110): calmodulin-like protein 4 isoform X1 [K02183]
- CALML6 (121936891): calmodulin-like protein 6 [K02183]
- FZD2 (121933365): frizzled-2 [K02235]
- FZD3 (121921128): frizzled-3 isoform X1 [K02329]
- DVL3 (121925693): segment polarity protein dishevelled homolog DVL-3 isoform X1 [K02353]
- DVL2 (121933363): segment polarity protein dishevelled homolog DVL-2 isoform X1 [K02353]
- DVL1 (121936860): segment polarity protein dishevelled homolog DVL-1 isoform X1 [K02353]
- FZD4 (121925638): frizzled-4 [K02354]
- FZD5 (121928720): frizzled-5 [K02375]
- FZD8 (121935263): frizzled-8 [K02375]
- FZD6 (121929241): frizzled-6 [K02376]
- FZD7 (121925739): LOW QUALITY PROTEIN: frizzled-7 [K02432]
- FZD1 (121935503): frizzled-1 [K02432]
- TCF7 (121922739): transcription factor 7 [K02620]
- PRKCA (121924105): protein kinase C alpha type isoform X1 [K02677; EC 2.7.11.13]
- HRAS (121926328): GTPase HRas [K02833]
- FZD10 (121916723): frizzled-10 [K02842]
- 121917022: frizzled 9/10 [K02842]
- GSK3B (121920614): glycogen synthase kinase-3 beta [K03083; EC 2.7.11.26]
- WNT1 (121922742): proto-oncogene Wnt-1 [K03209]
- EDNRB (121926064): endothelin receptor type B [K04198]
- 121937272: endothelin receptor type B [K04198]
- PRKACA (121921255): cAMP-dependent protein kinase catalytic subunit alpha isoform X1 [K04345; EC 2.7.11.11]
- PRKACB (121928556): cAMP-dependent protein kinase catalytic subunit beta isoform X1 [K04345; EC 2.7.11.11]
- RAF1 (121921146): RAF proto-oncogene serine/threonine-protein kinase isoform X1 [K04366; EC 2.7.11.1]
- MAP2K1 (121934449): dual specificity mitogen-activated protein kinase kinase 1 [K04368; EC 2.7.12.2]
- 121921221: dual specificity mitogen-activated protein kinase kinase 2 [K04369; EC 2.7.12.2]
- MAP2K2 (121936502): dual specificity mitogen-activated protein kinase kinase 2 [K04369; EC 2.7.12.2]
- MAPK1 (121916521): mitogen-activated protein kinase 1 [K04371; EC 2.7.11.24]
- MAPK3 (121932739): mitogen-activated protein kinase 3 [K04371; EC 2.7.11.24]
- TCF7L1 (121934613): transcription factor 7-like 1 [K04490]
- TCF7L2 (121924798): transcription factor 7-like 2 [K04491]
- LEF1 (121931875): lymphoid enhancer-binding factor 1 [K04492]
- CREBBP (121914766): E1A/CREB-binding protein [K04498; EC 2.3.1.48]
- EP300 (121930473): histone acetyltransferase p300 [K04498; EC 2.3.1.48]
- CAMK2A (121921364): calcium/calmodulin-dependent protein kinase type II subunit alpha isoform X1 [K04515; EC 2.7.11.17]
- CAMK2G (121925870): calcium/calmodulin-dependent protein kinase type II subunit gamma [K04515; EC 2.7.11.17]
- CAMK2D (121931840): calcium/calmodulin-dependent protein kinase type II subunit delta isoform X1 [K04515; EC 2.7.11.17]
- CAMK2B (121935466): calcium/calmodulin-dependent protein kinase type II subunit beta isoform X1 [K04515; EC 2.7.11.17]
- GNAO1 (121914189): guanine nucleotide-binding protein G(o) subunit alpha [K04534]
- GNAI3 (121928281): guanine nucleotide-binding protein G(i) subunit alpha [K04630]
- GNAI1 (121931600): guanine nucleotide-binding protein G(i) subunit alpha [K04630]
- GNAS (121929856): guanine nucleotide-binding protein G(s) subunit alpha [K04632]
- 121922331: guanine nucleotide-binding protein G(q) subunit alpha [K04634]
- KIT (121930281): mast/stem cell growth factor receptor Kit [K05091; EC 2.7.10.1]
- POMC (121921212): pro-opiomelanocortin [K05228]
- KITLG (121932273): KIT ligand [K05461]
- PLCB3 (121915711): 1-phosphatidylinositol 4,5-bisphosphate phosphodiesterase beta-3 isoform X1 [K05858; EC 3.1.4.11]
- PLCB4 (121918973): 1-phosphatidylinositol 4,5-bisphosphate phosphodiesterase beta-4 isoform X1 [K05858; EC 3.1.4.11]
- PLCB1 (121918974): 1-phosphatidylinositol 4,5-bisphosphate phosphodiesterase beta-1 isoform X1 [K05858; EC 3.1.4.11]
- PLCB2 (121933158): 1-phosphatidylinositol 4,5-bisphosphate phosphodiesterase beta-2 [K05858; EC 3.1.4.11]
- CREB1 (121933278): cyclic AMP-responsive element-binding protein 1 isoform X1 [K05870]
- KRAS (121931822): GTPase KRas isoform X1 [K07827]
- 121935008: GTPase KRas [K07827]
- NRAS (121929449): GTPase NRas [K07828]
- 121933610: adenylate cyclase 1 [K08041; EC 4.6.1.1]
- ADCY2 (121929529): adenylate cyclase 2 [K08042; EC 4.6.1.1]
- ADCY3 (121919215): adenylate cyclase 3 [K08043; EC 4.6.1.1]
- ADCY4 (121935289): adenylate cyclase 4 [K08044; EC 4.6.1.1]
- ADCY5 (121918960): adenylate cyclase 5 [K08045; EC 4.6.1.1]
- ADCY6 (121921728): adenylate cyclase 6 [K08046; EC 4.6.1.1]
- ADCY7 (121914489): adenylate cyclase 7 [K08047; EC 4.6.1.1]
- ADCY8 (121929803): adenylate cyclase 8 [K08048; EC 4.6.1.1]
- ADCY9 (121914170): adenylate cyclase 9 [K08049; EC 4.6.1.1]
- ASIP (121929698): agouti signaling protein [K08725]
- CREB3L4 (121915927): cyclic AMP-responsive element-binding protein 3 [K09048]
- CREB3L1 (121919750): cyclic AMP-responsive element-binding protein 3 [K09048]
- CREB3L2 (121930751): cyclic AMP-responsive element-binding protein 3 [K09048]
- CREB3L3 (121937074): cyclic AMP-responsive element-binding protein 3 [K09048]
- MITF (121922378): microphthalmia-associated transcription factor isoform X1 [K09455]
- EDN1 (121927667): endothelin-1 [K16366]
- PRKCB (121937565): protein kinase C beta type isoform X1 [K19662; EC 2.7.11.13]
- PRKCG (121932615): protein kinase C gamma type isoform X1 [K19663; EC 2.7.11.13]
